One carbon pool by folate - Methylobacterium tardum
KEGG pathway mtad00670
Organism: Methylobacterium tardum (Prokaryotes > Bacteria > Alphaproteobacteria > Methylobacterium)
The steps and any description are KEGG's general ones. This genome's genes are matched to them by orthology.
Class: Metabolism > Metabolism of cofactors and vitamins

C1-unit interconversion, prokaryotes (module M00140, partly present):
1) Tetrahydrofolate <=> 5,10-Methylenetetrahydrofolate. 5,10-Methylenetetrahydrofolate + Glycine + H2O <=> Tetrahydrofolate + L-Serine (R00945, EC 2.1.2.1). Catalysed by glycine hydroxymethyltransferase: M6G65_28275.
2) 5,10-Methylenetetrahydrofolate <=> 5,10-Methenyltetrahydrofolate. 5,10-Methylenetetrahydrofolate + NADP+ <=> 5,10-Methenyltetrahydrofolate + NADPH (R01220, EC 1.5.1.5). Catalysed by methylenetetrahydrofolate/methylenetetrahydromethanopterin dehydrogenase (NADP+): M6G65_20445.
3) 5,10-Methenyltetrahydrofolate <=> 10-Formyltetrahydrofolate. 5,10-Methenyltetrahydrofolate + H2O <=> 10-Formyltetrahydrofolate + H+ (R01655, EC 3.5.4.9). Catalysed by methenyltetrahydrofolate cyclohydrolase: M6G65_20440.
4) 10-Formyltetrahydrofolate <=> Tetrahydrofolate. Reaction R00943. No gene is listed for this step.

Methionine degradation (module M00035, partly present):
1) L-Methionine => S-Adenosyl-L-methionine. Reaction R00177. No gene is listed for this step.
2) S-Adenosyl-L-methionine => S-Adenosyl-L-homocysteine. Reaction R04858. No gene is listed for this step.
3) S-Adenosyl-L-homocysteine => L-Homocysteine. S-Adenosyl-L-homocysteine + H2O <=> Adenosine + L-Homocysteine (R00192, EC 3.13.2.1). Catalysed by adenosylhomocysteinase: ahcY (M6G65_02930).
4) L-Serine + L-Homocysteine => L-Cystathionine. L-Serine + L-Homocysteine <=> L-Cystathionine + H2O (R01290, EC 4.2.1.22). Catalysed by cystathionine beta-synthase: M6G65_23915.

Further reactions:
- 5-Methyltetrahydrofolate <=> Tetrahydrofolate. 5-Methyltetrahydrofolate + L-Homocysteine <=> Tetrahydrofolate + L-Methionine (R00946, EC 2.1.1.13). Catalysed by 5-methyltetrahydrofolate--homocysteine methyltransferase: metH (M6G65_11580).
- 5,10-Methylenetetrahydrofolate <=> Dihydrofolate. dUMP + 5,10-Methylenetetrahydrofolate <=> Dihydrofolate + dTMP (R02101, EC 2.1.1.45). Catalysed by thymidylate synthase: M6G65_23355.
- Dihydrofolate <=> Tetrahydrofolate. Tetrahydrofolate + NAD+ <=> Dihydrofolate + NADH + H+ (R00936, EC 1.5.1.3). Catalysed by dihydrofolate reductase: M6G65_23350.
- Dihydrofolate <=> Tetrahydrofolate. Tetrahydrofolate + NADP+ <=> Dihydrofolate + NADPH + H+ (R00939, EC 1.5.1.3). Catalysed by dihydrofolate reductase: M6G65_23350.
- 5,10-Methylenetetrahydrofolate => 5-Methyltetrahydrofolate. 5-Methyltetrahydrofolate + NAD+ <=> 5,10-Methylenetetrahydrofolate + NADH + H+ (R07168, EC 1.5.1.54). Catalysed by methylenetetrahydrofolate reductase (NADH): metF (M6G65_11585).
- Folinic acid => 5,10-Methenyltetrahydrofolate. ATP + Folinic acid + H+ <=> ADP + Orthophosphate + 5,10-Methenyltetrahydrofolate (R02301, EC 6.3.3.2). Catalysed by 5-formyltetrahydrofolate cyclo-ligase: M6G65_27320, M6G65_30930.
- 5,10-Methenyltetrahydrofolate => Tetrahydrofolate. 5'-Phosphoribosylglycinamide + 5,10-Methenyltetrahydrofolate + H2O <=> 5'-Phosphoribosyl-N-formylglycinamide + Tetrahydrofolate (R04326, EC 2.1.2.2). Catalysed by phosphoribosylglycinamide formyltransferase 1: purN (M6G65_13865).
- 10-Formyltetrahydrofolate <=> Tetrahydrofolate. 10-Formyltetrahydrofolate + 5'-Phosphoribosylglycinamide <=> Tetrahydrofolate + 5'-Phosphoribosyl-N-formylglycinamide (R04325, EC 2.1.2.2). Catalysed by phosphoribosylglycinamide formyltransferase 1: purN.
- 10-Formyltetrahydrofolate <=> Tetrahydrofolate. 10-Formyltetrahydrofolate + 1-(5'-Phosphoribosyl)-5-amino-4-imidazolecarboxamide <=> Tetrahydrofolate + 1-(5'-Phosphoribosyl)-5-formamido-4-imidazolecarboxamide (R04560, EC 2.1.2.3). Catalysed by phosphoribosylaminoimidazolecarboxamide formyltransferase / IMP cyclohydrolase: purH (M6G65_19235).
- Folate => Tetrahydrofolate. Tetrahydrofolate + 2 NAD+ <=> Folate + 2 NADH + 2 H+ (R00937, EC 1.5.1.3). Catalysed by dihydrofolate reductase: M6G65_23350.
- Folate => Tetrahydrofolate. Tetrahydrofolate + 2 NADP+ <=> Folate + 2 NADPH + 2 H+ (R00940, EC 1.5.1.3). Catalysed by dihydrofolate reductase: M6G65_23350.
- Folate <=> Dihydrofolate. Dihydrofolate + NAD+ <=> Folate + NADH + H+ (R02235, EC 1.5.1.3). Catalysed by dihydrofolate reductase: M6G65_23350.
- Folate <=> Dihydrofolate. Dihydrofolate + NADP+ <=> Folate + NADPH + H+ (R02236, EC 1.5.1.3). Catalysed by dihydrofolate reductase: M6G65_23350.

Other genes on the map:
- lpdA (M6G65_03630): dihydrolipoyl dehydrogenase [K00382; EC 1.8.1.4]
- lpdA (M6G65_03975): dihydrolipoyl dehydrogenase [K00382; EC 1.8.1.4]
- lpdA (M6G65_19145): dihydrolipoyl dehydrogenase [K00382; EC 1.8.1.4]
- M6G65_29000: dihydrolipoyl dehydrogenase [K00382; EC 1.8.1.4]

Modules complete in this genome:
- Tetrahydrofolate biosynthesis, GTP => THF (M00126)
